Protein homeostasis > protein quality control > Hsp90 chaperone system > chaperone (Hsp90)
Vanilla planifolia, MapMan bin assignment (PLAZA 5.0)

Identifier: 19.1.6.1
Parent bin: Protein homeostasis > protein quality control > Hsp90 chaperone system

Genes assigned to this bin (11):
HPP92_002527, HPP92_012676, HPP92_012933, HPP92_016486, HPP92_016500, HPP92_017980, HPP92_018238, HPP92_018924, HPP92_018932, HPP92_018933, HPP92_026711
